Ubiquinone and other terpenoid-quinone biosynthesis in Hymenobacter radioresistens
Subsystem of KBase model GCF_000801315.1, a genome-scale metabolic model of Hymenobacter radioresistens. It holds 17 reactions and 14 genes.
The model file names no subsystems; reactions are grouped by the subsystem or pathway that their identifiers have in BiGG, VMH, KEGG or MetaCyc, so a group may be only a fragment of its pathway.

1. L-Tyrosine:2-oxoglutarate aminotransferase (rxn00527_c0), EC 2.6.1.1, 2.6.1.5, 2.6.1.57
   2-Oxoglutarate + L-Tyrosine ⇌ L-Glutamate + p-hydroxyphenylpyruvate  (cytosol)
   Genes: (PK28_RS16515 and PK28_RS12245 and PK28_RS06475 and PK28_RS09250 and PK28_RS04885 and PK28_RS01715) or PK28_RS01715 or PK28_RS10125

2. 4-Hydroxyphenylpyruvate:oxygen oxidoreductase (hydroxylating,decarboxylating) (rxn01827_c0), EC 1.13.11.27
   O2 + p-hydroxyphenylpyruvate ⇌ CO2 + Homogentisate  (cytosol)
   Genes: PK28_RS12190

3. Chorismate hydroxymutase (rxn01258_c0), EC 5.4.4.2, 5.4.99.6
   Chorismate ⇌ Isochorismate  (cytosol)
   Genes: PK28_RS12850 or PK28_RS12850

4. 2-succinyl-5-enolpyruvyl-6-hydroxy-3-cyclohexene-1-carboxylate synthase (rxn11702_c0), EC 2.2.1.9
   2-Oxoglutarate + H+ + Isochorismate → CO2 + 2-Succinyl-5-enolpyruvyl-6-hydroxy-3-cyclohexene-1-carboxylate  (cytosol)
   Genes: PK28_RS12855

5. 2-succinyl-6-hydroxy-2,4-cyclohexadiene-1-carboxylate synthase (rxn11703_c0), EC 4.2.99.20
   2-Succinyl-5-enolpyruvyl-6-hydroxy-3-cyclohexene-1-carboxylate → Pyruvate + SHCHC  (cytosol)

6. (1R,6R)-6-hydroxy-2-succinylcyclohexa-2,4-diene-1-carboxylate hydrolyase (2-succinylbenzoate-forming) (rxn02832_c0), EC 4.2.1.113
   SHCHC → H2O + Succinylbenzoate  (cytosol)
   Genes: PK28_RS12230

7. O-Succinylbenzoate:CoA ligase (AMP-forming) (rxn02831_c0), EC 6.2.1.26
   ATP + CoA + Succinylbenzoate → PPi + AMP + H+ + Succinylbenzoyl-CoA  (cytosol)
   Genes: PK28_RS12875

8. O-Succinylbenzoyl-CoA 1,4-dihydroxy-2-naphthoate-lyase (rxn02898_c0), EC 4.1.3.36
   Succinylbenzoyl-CoA → CoA + 1-4-Dihydroxy-2-naphthoate  (cytosol)
   Genes: PK28_RS12860

9. 4-(2-carboxyphenyl)-4-oxobutanoyl-CoA dehydratase (cyclizing) (rxn05024_c0), EC 4.1.3.36
   H+ + Succinylbenzoyl-CoA → H2O + 1,4-Dihydroxy-2-naphthoyl-CoA  (cytosol)
   Genes: PK28_RS12860

10. chorismate pyruvate-lyase (4-hydroxybenzoate-forming) (rxn00966_c0), EC 4.1.3.40
   Chorismate → Pyruvate + 4-Hydroxybenzoate  (cytosol)

11. all-trans-octaprenyl-diphosphate:4-hydroxybenzoate 3-octaprenyltransferase (rxn03893_c0), EC 2.5.1.-, 2.5.1.39
   4-Hydroxybenzoate + Farnesylfarnesylgeraniol → PPi + H+ + 3-Octaprenyl-4-hydroxybenzoate  (cytosol)

12. 3-octaprenyl-4-hydroxybenzoate carboxy-lyase (rxn03393_c0), EC 4.1.1.-
   H+ + 3-Octaprenyl-4-hydroxybenzoate → CO2 + 2-Octaprenylphenol  (cytosol)

13. rxn03394 (rxn03394_c0), EC 1.14.13.-
   NADPH + O2 + H+ + 2-Octaprenylphenol → H2O + NADP + 2-Octaprenyl-6-hydroxyphenol  (cytosol)
   Genes: PK28_RS08180

14. S-adenosyl-L-methionine:3-(all-trans-octaprenyl)benzene-1,2-diol 2-O-methyltransferase (rxn03395_c0), EC 2.1.1.222
   S-Adenosyl-L-methionine + 2-Octaprenyl-6-hydroxyphenol → S-Adenosyl-homocysteine + H+ + 2-Octaprenyl-6-methoxyphenol  (cytosol)

15. rxn03397_c0, EC 2.1.1.201
   S-Adenosyl-L-methionine + 2-Octaprenyl-6-methoxy-1,4-benzoquinone → S-Adenosyl-homocysteine + H+ + 2-Octaprenyl-3-methyl-6-methoxy-1,4-benzoquinone  (cytosol)

16. 2-Octaprenyl-3-methyl-6-methoxy-1,4-benzoquinone ,NADPH2:oxygen oxidoreductase (rxn04139_c0), EC 1.14.13.-
   NADPH + O2 + H+ + 2-Octaprenyl-3-methyl-6-methoxy-1,4-benzoquinone → H2O + NADP + 2-Octaprenyl-3-methyl-5-hydroxy-6-methoxy-1,4-benzoquinone  (cytosol)

17. 3-demethylubiquinone-9 3-o-methyltransferase (rxn11946_c0), EC 2.1.1.64
   S-Adenosyl-L-methionine + 2-Octaprenyl-3-methyl-5-hydroxy-6-methoxy-1,4-benzoquinone → S-Adenosyl-homocysteine + H+ + Ubiquinone-8  (cytosol)